Pathway: Tyrosine metabolism - Drosophila erecta
KEGG pathway der00350
Organism: Drosophila erecta (Eukaryotes > Animals > Insects > Diptera)
The steps and any description are KEGG's general ones. This genome's genes are matched to them by orthology.
Class: Metabolism > Amino acid metabolism

Tyrosine degradation, tyrosine => homogentisate (module M00044, complete in this genome)
Step 1: L-Tyrosine <=> 3-(4-Hydroxyphenyl)pyruvate. L-Tyrosine + 2-Oxoglutarate <=> 3-(4-Hydroxyphenyl)pyruvate + L-Glutamate (R00734, EC 2.6.1.1, 2.6.1.5). Catalysed by tyrosine aminotransferase: Tat (6550581); aspartate aminotransferase, cytoplasmic: Got1 (6548929); aspartate aminotransferase, mitochondrial: Got2 (6541450).
Step 2: 3-(4-Hydroxyphenyl)pyruvate => Homogentisate. 3-(4-Hydroxyphenyl)pyruvate + Oxygen <=> Homogentisate + CO2 (R02521, EC 1.13.11.27). Catalysed by 4-hydroxyphenylpyruvate dioxygenase: 6546071.
Step 3: Homogentisate => 4-Maleylacetoacetate. Homogentisate + Oxygen <=> 4-Maleylacetoacetate (R02519, EC 1.13.11.5). Catalysed by homogentisate 1,2-dioxygenase: hgo (6542662).
Step 4: 4-Maleylacetoacetate <=> 4-Fumarylacetoacetate (R03181, EC 5.2.1.2). Catalysed by maleylacetoacetate isomerase: GstZ1 (6551873), GstZ2 (6551872).
Step 5: 4-Fumarylacetoacetate => Acetoacetate + Fumarate. Acetoacetate + Fumarate <=> 4-Fumarylacetoacetate + H2O (R01364, EC 3.7.1.2). Catalysed by fumarylacetoacetase: Faa (6543572).

Catecholamine biosynthesis, tyrosine => dopamine => noradrenaline => adrenaline (module M00042, partly present)
Step 1: L-Tyrosine => 3,4-Dihydroxy-L-phenylalanine. L-Tyrosine + Oxygen <=> 3,4-Dihydroxy-L-phenylalanine + H2O (R00731, EC 1.14.18.1). Catalysed by tyrosinase: 6547312, 6546722. Alternatively: Tetrahydrobiopterin + L-Tyrosine + Oxygen <=> 3,4-Dihydroxy-L-phenylalanine + Dihydrobiopterin + H2O (R01815, EC 1.14.16.2). Catalysed by tyrosine 3-monooxygenase: ple (6544948).
Step 2: 3,4-Dihydroxy-L-phenylalanine => Dopamine. 3,4-Dihydroxy-L-phenylalanine <=> Dopamine + CO2 (R02080, EC 4.1.1.28). Catalysed by aromatic-L-amino-acid/L-tryptophan decarboxylase: 6549499.
Step 3: Dopamine => L-Noradrenaline. Dopamine + 2 Ascorbate + Oxygen <=> L-Noradrenaline + 2 Monodehydroascorbate + H2O (R02535, EC 1.14.17.1). Catalysed by dopamine beta-monooxygenase: Tbh (6551562).
Step 4: L-Noradrenaline => L-Adrenaline. Reaction R02533. No gene is listed for this step.

Further reactions
  3,4-Dihydroxy-L-phenylalanine => 3,4-Dihydroxyphenylacetaldehyde. 3,4-Dihydroxy-L-phenylalanine + Oxygen + H2O <=> 3,4-Dihydroxyphenylacetaldehyde + CO2 + Ammonia + Hydrogen peroxide (R11916, EC 4.1.1.107). Catalysed by 3,4-dihydroxyphenylacetaldehyde synthase: amd (6549501).
  L-Dopachrome <=> 5,6-Dihydroxyindole-2-carboxylate (R03673, EC 5.3.3.12). Catalysed by dopachrome tautomerase: yellow-f (6553564), yellow-f2 (6552582).
  5,6-Dihydroxyindole => Indole-5,6-quinone. 2 5,6-Dihydroxyindole + Oxygen <=> 2 Indole-5,6-quinone + 2 H2O (R04884, EC 1.14.18.1). Catalysed by tyrosinase: 6547312, 6546722.
  L-Tyrosine => Tyramine. L-Tyrosine <=> Tyramine + CO2 (R00736, EC 4.1.1.28). Catalysed by aromatic-L-amino-acid/L-tryptophan decarboxylase: 6549499.
  Tyramine => 4-Hydroxyphenylacetaldehyde. Tyramine + H2O + Oxygen <=> 4-Hydroxyphenylacetaldehyde + Ammonia + Hydrogen peroxide (R02382, EC 1.4.3.4). Catalysed by monoamine oxidase: shps (6554943).
  3-Fumarylpyruvate => Pyruvate + Fumarate. 3-Fumarylpyruvate + H2O <=> Fumarate + Pyruvate (R01085, EC 3.7.1.5). Catalysed by acylpyruvate hydrolase: 6553493.
  L-Tyrosine => Dopaquinone. 3,4-Dihydroxy-L-phenylalanine + L-Tyrosine + Oxygen <=> Dopaquinone + 3,4-Dihydroxy-L-phenylalanine + H2O (R02078, EC 1.14.18.1). Catalysed by tyrosinase: 6547312, 6546722.
  Dopamine => 3,4-Dihydroxyphenylacetaldehyde. Dopamine + H2O + Oxygen <=> 3,4-Dihydroxyphenylacetaldehyde + Ammonia + Hydrogen peroxide (R04300, EC 1.4.3.4). Catalysed by monoamine oxidase: shps.
  3-Methoxytyramine => 3-Methoxy-4-hydroxyphenylacetaldehyde. 3-Methoxytyramine + H2O + Oxygen <=> 3-Methoxy-4-hydroxyphenylacetaldehyde + Hydrogen peroxide + Ammonia (R04890, EC 1.4.3.4). Catalysed by monoamine oxidase: shps.
  L-Noradrenaline => 3,4-Dihydroxymandelaldehyde. L-Noradrenaline + H2O + Oxygen <=> 3,4-Dihydroxymandelaldehyde + Ammonia + Hydrogen peroxide (R02532, EC 1.4.3.4). Catalysed by monoamine oxidase: shps.
  L-Normetanephrine => 3-Methoxy-4-hydroxyphenylglycolaldehyde. L-Normetanephrine + H2O + Oxygen <=> 3-Methoxy-4-hydroxyphenylglycolaldehyde + Ammonia + Hydrogen peroxide (R04893, EC 1.4.3.4). Catalysed by monoamine oxidase: shps.
  L-Adrenaline => 3,4-Dihydroxymandelaldehyde. L-Adrenaline + H2O + Oxygen <=> 3,4-Dihydroxymandelaldehyde + Methylamine + Hydrogen peroxide (R02919, EC 1.4.3.4). Catalysed by monoamine oxidase: shps.
  L-Metanephrine => 3-Methoxy-4-hydroxyphenylglycolaldehyde. L-Metanephrine + H2O + Oxygen <=> 3-Methoxy-4-hydroxyphenylglycolaldehyde + Hydrogen peroxide + Methylamine (R04894, EC 1.4.3.4). Catalysed by monoamine oxidase: shps.
  3,4-Dihydroxyphenylethyleneglycol <=> 3,4-Dihydroxymandelaldehyde. 3,4-Dihydroxyphenylethyleneglycol + NAD+ <=> 3,4-Dihydroxymandelaldehyde + NADH + H+ (R04880, EC 1.1.1.1). Catalysed by alcohol dehydrogenase: 6540581; S-(hydroxymethyl)glutathione dehydrogenase / alcohol dehydrogenase: Fdh (6551927).

Other genes on the map
  Tdc2 (6541418): tyrosine decarboxylase [K22329; EC 4.1.1.25]
  Tdc1 (6541166): aromatic-L-amino-acid decarboxylase [K22329; EC 4.1.1.25]

Modules complete in this genome
  Tyrosine degradation, tyrosine => homogentisate (M00044)
